One subsystem of 16bestgem Nannochloropsis gaditana, a genome-scale metabolic model of Microchloropsis gaditana: 3 reactions and 8 genes.

1. glucose-6-phosphate isomerase
   α-D-glucose 6-phosphate <-> β-D-fructofuranose 6-phosphate  (cytosol)
   Genes: (Naga_100003g157) or (Naga_100305g6) or (Naga_100003g157 and Naga_100305g6)

2. glutamine-fructose-6-phosphate transaminase
   β-D-fructofuranose 6-phosphate + L-glutamine <-> D-glucosamine 6-phosphate + L-glutamate  (cytosol)
   Genes: (Naga_100246g4) or (Naga_100004g9) or (Naga_100018g63)

3. RXN-13760
   H+ + UTP + N-acetyl-α-D-galactosamine 1-phosphate -> diphosphate + UDP-N-acetyl-α-D-galactosamine  (cytosol)
   Genes: (Naga_100309g5) or (Naga_100003g178) or (Naga_100071g9 and Naga_100003g178) or (Naga_100071g9)

Genes: Naga_100246g4, Naga_100004g9, Naga_100018g63, Naga_100003g157, Naga_100305g6, Naga_100309g5, Naga_100003g178, Naga_100071g9

Subsystem: UDP-N-acetyl-D-galactosamine biosynthesis III